A KEGG organism pathway
Organism: Fructobacillus americanaquae (Prokaryotes > Bacteria > Bacilli > Fructobacillus)
Projected from a reference pathway through KEGG orthologs, so not all of it need apply to this organism.

Genes
  recJ (M3M36_01735): single-stranded-DNA-specific exonuclease RecJ [K07462; EC 3.1.-.-]
  ssb (M3M36_00640): single-stranded DNA-binding protein [K03111]
  ssb (M3M36_03445): single-stranded DNA-binding protein [K03111]
  recF (M3M36_03855): DNA replication/repair protein RecF [K03629]
  recO (M3M36_00465): DNA repair protein RecO [K03584]
  recR (M3M36_04210): recombination mediator RecR [K06187]
  recA (M3M36_02155): recombinase RecA [K03553]
  polA (M3M36_06610): DNA polymerase I [K02335; EC 2.7.7.7]
  ruvA (M3M36_06370): Holliday junction branch migration protein RuvA [K03550]
  ruvB (M3M36_02035): Holliday junction branch migration DNA helicase RuvB [K03551; EC 5.6.2.4]
  recG (M3M36_05770): ATP-dependent DNA helicase RecG [K03655; EC 5.6.2.4]
  M3M36_01555: ATP-dependent RecD-like DNA helicase [K03581; EC 3.1.11.5]
  M3M36_00435: DNA polymerase III subunit alpha [K02337; EC 2.7.7.7]
  M3M36_06565: PolC-type DNA polymerase III [K03763; EC 2.7.7.7]
  dnaN (M3M36_03865): DNA polymerase III subunit beta [K02338; EC 2.7.7.7]
  dnaX (M3M36_04205): DNA polymerase III subunit gamma/tau [K02343; EC 2.7.7.7]
  holA (M3M36_06100): DNA polymerase III subunit delta [K02340; EC 2.7.7.7]
  M3M36_04230: DNA polymerase III subunit delta [K02341; EC 2.7.7.7]
  M3M36_02010: 3'-5' exonuclease [K02342; EC 2.7.7.7]
  priA (M3M36_01900): primosomal protein N' [K04066; EC 5.6.2.4]

The pathway described above: Homologous recombination - Fructobacillus americanaquae
KEGG pathway fru03440
Class: Genetic Information Processing > Replication and repair
